L-serine biosynthesis I

Organism: Zea mays Ki3
Source: MaizeGDB_E2P2_Ki3 E2P2 pathway table (computationally predicted pathway/genome database)

Steps:
1. 3-phospho-D-glycerate + NAD+ <=> H+ + 3-phosphooxypyruvate + NADH (EC 1.1.1.95; PGLYCDEHYDROG-RXN)
   enzyme: phosphoglycerate dehydrogenase, encoded by Zm00029ab042080, Zm00029ab070070, Zm00029ab100000, Zm00029ab406050, Zm00029ab451410
2. L-glutamate + 3-phosphooxypyruvate <=> O-phospho-L-serine + 2-oxoglutarate (EC 2.6.1.52; PSERTRANSAM-RXN)
   enzyme: phosphoserine transaminase, encoded by Zm00029ab004790
3. O-phospho-L-serine + H2O => L-serine + phosphate (EC 3.1.3.3; RXN0-5114; location: periplasm (sensu Gram-negative Bacteria), cytosol)
   enzyme: phosphoserine phosphatase, encoded by Zm00029ab038360, Zm00029ab039310, Zm00029ab172250, Zm00029ab203330, Zm00029ab296870, Zm00029ab321360, Zm00029ab369870, Zm00029ab395580, Zm00029ab436720

Genes (15): Zm00029ab042080, Zm00029ab070070, Zm00029ab100000, Zm00029ab406050, Zm00029ab451410, Zm00029ab004790, Zm00029ab038360, Zm00029ab039310, Zm00029ab172250, Zm00029ab203330, Zm00029ab296870, Zm00029ab321360, Zm00029ab369870, Zm00029ab395580, Zm00029ab436720

Identifier: SERSYN-PWY
Pathway class: L-serine Biosynthesis
Linked pathways: 3-phospho-D-glycerate -> glycolysis I (from glucose 6-phosphate); L-serine -> L-tryptophan biosynthesis -> glycine biosynthesis I -> L-cysteine biosynthesis I; 3-phospho-D-glycerate -> Glycolysis
Evidence in the reference record: experimental

Summary (from the reference record of this pathway):
Serine biosynthesis in plants proceeds by two pathways, the so called phosphorylated pathway and the glycolate pathway. In the phosphorylated pathway (depicted here), serine is derived from 3-phosphoglycerate, an intermediate of glycolysis. This pathway also operates in bacteria, yeast, and animals. In the glycolate pathway, which is part of photorespiration (photorespiration), serine is derived from glycolate via glycine. The glycolate pathway dominates in the photosynthetic tissues. Most of the serine produced in this pathway continues with the photorespiration pathway and is returned to Calvin cycle via hydroxypyruvate and glycerate. The phosphorylated pathway is thought to contribute to serine biosynthesis in the dark and in non-photosynthetic tissues. Genes of the phosphorylated pathway are upregulated by high salinity, flood and cold. It indicates that the phosphorylated pathway is also important in supplying serine under environmental stresses.
